# Pyrimidine metabolism - Oleidesulfovibrio alaskensis
KEGG pathway dde00240
Organism: Oleidesulfovibrio alaskensis (Prokaryotes > Bacteria > Thermodesulfobacteriota > Oleidesulfovibrio)
Derived from the reference map by orthology, which does not show that the pathway is active here.
Class: Metabolism > Nucleotide metabolism

Pyrimidine ribonucleotide biosynthesis, UMP => UDP/UTP,CDP/CTP (module M00052, complete in this genome)
(1) UMP <=> UDP. ATP + UMP <=> ADP + UDP (R00158, EC 2.7.4.22). Catalysed by uridylate kinase: Dde_1129.
(2) UDP <=> UTP. ATP + UDP <=> ADP + UTP (R00156, EC 2.7.4.6). Catalysed by nucleoside-diphosphate kinase: Dde_1439.
(3) UTP => CTP. ATP + UTP + Ammonia <=> ADP + Orthophosphate + CTP (R00571, EC 6.3.4.2). Catalysed by CTP synthase: Dde_1765. Alternatively: ATP + UTP + L-Glutamine + H2O <=> ADP + Orthophosphate + CTP + L-Glutamate (R00573, EC 6.3.4.2). Catalysed by CTP synthase: Dde_1765.
(4) CTP <=> CDP. ATP + CDP <=> ADP + CTP (R00570, EC 2.7.4.6). Catalysed by nucleoside-diphosphate kinase: Dde_1439.

De novo pyrimidine biosynthesis, glutamine (+ PRPP) => UMP (module M00051, partly present)
(1) L-Glutamine => Carbamoyl phosphate. 2 ATP + L-Glutamine + HCO3- + H2O <=> 2 ADP + Orthophosphate + L-Glutamate + Carbamoyl phosphate (R00575, EC 6.3.5.5). Catalysed by carbamoyl-phosphate synthase large subunit: Dde_0333; carbamoyl-phosphate synthase small subunit: Dde_3646.
(2) Carbamoyl phosphate => N-Carbamoyl-L-aspartate. Carbamoyl phosphate + L-Aspartate <=> Orthophosphate + N-Carbamoyl-L-aspartate (R01397, EC 2.1.3.2). Catalysed by aspartate carbamoyltransferase catalytic subunit: Dde_2964.
(3) N-Carbamoyl-L-aspartate <=> (S)-Dihydroorotate. (S)-Dihydroorotate + H2O <=> N-Carbamoyl-L-aspartate (R01993, EC 3.5.2.3). Catalysed by dihydroorotase: Dde_2965.
(4) (S)-Dihydroorotate <=> Orotate. (S)-Dihydroorotate + NAD+ <=> Orotate + H+ + NADH (R01869, EC 1.3.1.14). Catalysed by dihydroorotate dehydrogenase electron transfer subunit: Dde_0057; dihydroorotate dehydrogenase (NAD+) catalytic subunit: Dde_0056.
(5) Orotate + 5-Phospho-alpha-D-ribose 1-diphosphate <=> Orotidine 5'-phosphate. Orotidine 5'-phosphate + Diphosphate <=> Orotate + 5-Phospho-alpha-D-ribose 1-diphosphate (R01870, EC 2.4.2.10). Catalysed by orotate phosphoribosyltransferase: Dde_3012.
(6) Orotidine 5'-phosphate => UMP. Orotidine 5'-phosphate <=> UMP + CO2 (R00965, EC 4.1.1.23). Catalysed by orotidine-5'-phosphate decarboxylase: Dde_2718.

Pyrimidine deoxyribonucleotide biosynthesis, UDP => dTTP (module M00938, partly present)
(1) UDP => dUDP. dUDP + Thioredoxin disulfide + H2O <=> Thioredoxin + UDP (R02018, EC 1.17.4.1). Catalysed by ribonucleoside-diphosphate reductase alpha chain: Dde_0113.
(2) dUDP <=> dUTP. ATP + dUDP <=> ADP + dUTP (R02331, EC 2.7.4.6). Catalysed by nucleoside-diphosphate kinase: Dde_1439.
(3) dUTP => dUMP. dUTP + H2O <=> dUMP + Diphosphate (R02100, EC 3.6.1.23). Catalysed by dUTP diphosphatase: Dde_1425.
(4) dUMP => dTMP. 5,10-Methylenetetrahydrofolate + dUMP + NADPH + H+ <=> Tetrahydrofolate + dTMP + NADP+ (R06613, EC 2.1.1.148). Catalysed by thymidylate synthase (FAD): Dde_2321.
(5) dTMP => dTDP. ATP + dTMP <=> ADP + dTDP (R02094, EC 2.7.4.9). Catalysed by dTMP kinase: Dde_2338.
(6) dTDP <=> dTTP. ATP + dTDP <=> ADP + dTTP (R02093, EC 2.7.4.6). Catalysed by nucleoside-diphosphate kinase: Dde_1439.

Deoxyribonucleotide biosynthesis, ADP/GDP/CDP/UDP => dATP/dGTP/dCTP/dUTP (module M00053, partly present)
(1) ADP => dADP. dADP + Thioredoxin disulfide + H2O <=> Thioredoxin + ADP (R02017, EC 1.17.4.1). Catalysed by ribonucleoside-diphosphate reductase alpha chain: Dde_0113.
(2) dADP => dATP. ATP + dADP <=> ADP + dATP (R01137, EC 2.7.4.6). Catalysed by nucleoside-diphosphate kinase: Dde_1439.
(3) New starting compound: GDP => dGDP. dGDP + Thioredoxin disulfide + H2O <=> GDP + Thioredoxin (R02019, EC 1.17.4.1). Catalysed by ribonucleoside-diphosphate reductase alpha chain: Dde_0113.
(4) dGDP => dGTP. ATP + dGDP <=> ADP + dGTP (R01857, EC 2.7.4.6). Catalysed by nucleoside-diphosphate kinase: Dde_1439.
(5) New starting compound: CDP => dCDP. dCDP + Thioredoxin disulfide + H2O <=> Thioredoxin + CDP (R02024, EC 1.17.4.1). Catalysed by ribonucleoside-diphosphate reductase alpha chain: Dde_0113.
(6) dCDP <=> dCTP. ATP + dCDP <=> ADP + dCTP (R02326, EC 2.7.4.6). Catalysed by nucleoside-diphosphate kinase: Dde_1439.
(7) New starting compound: UDP => dUDP. Reaction R02018 (Dde_0113), as in step 1 of module M00938.
(8) dUDP <=> dUTP. Reaction R02331 (Dde_1439), as in step 2 of module M00938.

Further reactions
  3-Oxopropanoate => 3-Hydroxypropanoate. 3-Hydroxypropanoate + NADP+ <=> 3-Oxopropanoate + NADPH + H+ (R09289, EC 1.1.1.-). Catalysed by 3-hydroxy acid dehydrogenase / malonic semialdehyde reductase: Dde_1841.
  Uracil => UMP. UMP + Diphosphate <=> Uracil + 5-Phospho-alpha-D-ribose 1-diphosphate (R00966, EC 2.4.2.9). Catalysed by uracil phosphoribosyltransferase: Dde_1448; pyrimidine operon attenuation protein / uracil phosphoribosyltransferase: Dde_2016.
  UMP => Uridine. UMP + H2O <=> Uridine + Orthophosphate (R00963, EC 3.1.3.5). Catalysed by 5'-nucleotidase: Dde_0789; 5'/3'-nucleotidase: Dde_2340.
  dUMP => dUDP. ATP + dUMP <=> ADP + dUDP (R02098, EC 2.7.4.9). Catalysed by dTMP kinase: Dde_2338.
  dUMP => Deoxyuridine. dUMP + H2O <=> Deoxyuridine + Orthophosphate (R02102, EC 3.1.3.5). Catalysed by 5'-nucleotidase: Dde_0789; 5'/3'-nucleotidase: Dde_2340.
  dTMP => Thymidine. dTMP + H2O <=> Thymidine + Orthophosphate (R01569, EC 3.1.3.5). Catalysed by 5'-nucleotidase: Dde_0789; 5'/3'-nucleotidase: Dde_2340.
  dTTP => dTMP. dTTP + H2O <=> dTMP + Diphosphate (R11323, EC 3.6.1.9, 3.6.1.-). Catalysed by nucleoside triphosphate diphosphatase: Dde_2453; nucleoside triphosphate pyrophosphatase: Dde_0640.
  UTP => UMP. UTP + H2O <=> UMP + Diphosphate (R00662, EC 3.6.1.9, 3.6.1.-). Catalysed by nucleoside triphosphate diphosphatase: Dde_2453; nucleoside triphosphate pyrophosphatase: Dde_0640.
  UTP => dUTP. UTP + Formate <=> dUTP + CO2 + H2O (R11635, EC 1.1.98.6). Catalysed by ribonucleoside-triphosphate reductase (formate): Dde_0277, Dde_3016.
  CTP => CMP. CTP + H2O <=> CMP + Diphosphate (R00515, EC 3.6.1.9, 3.6.1.-). Catalysed by nucleoside triphosphate diphosphatase: Dde_2453; nucleoside triphosphate pyrophosphatase: Dde_0640.
  CMP => Cytidine. CMP + H2O <=> Cytidine + Orthophosphate (R00511, EC 3.1.3.5). Catalysed by 5'-nucleotidase: Dde_0789; 5'/3'-nucleotidase: Dde_2340.
  CMP <=> CDP. ATP + CMP <=> ADP + CDP (R00512, EC 2.7.4.25). Catalysed by CMP/dCMP kinase: Dde_1452.
  dCMP => dUMP. dCMP + H2O <=> dUMP + Ammonia (R01663, EC 3.5.4.12). Catalysed by dCMP deaminase: Dde_2433.
  dCMP => Deoxycytidine. dCMP + H2O <=> Deoxycytidine + Orthophosphate (R01664, EC 3.1.3.5). Catalysed by 5'-nucleotidase: Dde_0789; 5'/3'-nucleotidase: Dde_2340.
  dCMP <=> dCDP. ATP + dCMP <=> ADP + dCDP (R01665, EC 2.7.4.25). Catalysed by CMP/dCMP kinase: Dde_1452.
  2'-Deoxy-5-hydroxymethylcytidine-5'-diphosphate => 2'-Deoxy-5-hydroxymethylcytidine-5'-triphosphate. 2'-Deoxy-5-hydroxymethylcytidine-5'-diphosphate + ATP <=> 2'-Deoxy-5-hydroxymethylcytidine-5'-triphosphate + ADP (R00139, EC 2.7.4.6). Catalysed by nucleoside-diphosphate kinase: Dde_1439.
  CTP => dCTP. CTP + Formate <=> dCTP + CO2 + H2O (R11636, EC 1.1.98.6). Catalysed by ribonucleoside-triphosphate reductase (formate): Dde_0277, Dde_3016.
  2',3'-Cyclic UMP => 3'-UMP. 2',3'-Cyclic UMP + H2O <=> 3'-UMP (R03538, EC 3.1.4.16). Catalysed by 2',3'-cyclic-nucleotide 2'-phosphodiesterase: Dde_0229.
  3'-UMP => Uridine. 3'-UMP + H2O <=> Uridine + Orthophosphate (R01877, EC 3.1.3.6). Catalysed by 5'/3'-nucleotidase: Dde_2340.
  2',3'-Cyclic CMP => 3'-CMP. 2',3'-Cyclic CMP + H2O <=> 3'-CMP (R03929, EC 3.1.4.16). Catalysed by 2',3'-cyclic-nucleotide 2'-phosphodiesterase: Dde_0229.
  3'-CMP => Cytidine. 3'-CMP + H2O <=> Cytidine + Orthophosphate (R02370, EC 3.1.3.6). Catalysed by 5'/3'-nucleotidase: Dde_2340.

Modules complete in this genome
  Pyrimidine ribonucleotide biosynthesis, UMP => UDP/UTP,CDP/CTP (M00052)
